Phospholipid biosynthesis in Aggregatibacter actinomycetemcomitans 4S

Genome GCF_023518055.1 (Gammaproteobacteria); 7 of 8 orthologous groups present.

- PlsB, Glycerol-3-phosphate O-acyltransferase (COG2937; EC 2.3.1.15): LIN98_RS02685 (WP_005567108.1, 812 aa)
  sn-glycerol 3-phosphate + an acyl-CoA = a 1-acyl-sn-glycero-3-phosphate + CoA
- PlsC, 1-acyl-sn-glycerol-3-phosphate acyltransferase (COG0204; EC 2.3.1.51): LIN98_RS02045 (WP_061870019.1, 210 aa), LIN98_RS03410 (WP_005545153.1, 262 aa), LIN98_RS06505 (WP_053330322.1, 1153 aa), LIN98_RS10240 (WP_249856119.1, 247 aa)
  a 1-acyl-sn-glycero-3-phosphate + an acyl-CoA = a 1,2-diacyl-sn-glycero-3-phosphate + CoA
- CdsA, CDP-diglyceride synthetase (COG0575; EC 2.7.7.41): LIN98_RS01990 (WP_148322227.1, 289 aa)
  a 1,2-diacyl-sn-glycero-3-phosphate + CTP + H(+) = a CDP-1,2-diacyl-sn-glycerol + diphosphate
- Cls, Phosphatidylserine/phosphatidylglycerophosphate/cardiolipin synthase (COG1502; EC 2.7.8.8): LIN98_RS02525 (WP_148326228.1, 455 aa), LIN98_RS06635 (WP_148326253.1, 485 aa)
  a CDP-1,2-diacyl-sn-glycerol + L-serine = a 1,2-diacyl-sn-glycero-3-phospho-L-serine + CMP + H(+)
- Psd, Phosphatidylserine decarboxylase (COG0688; EC 4.1.1.65): LIN98_RS00895 (WP_005567744.1, 289 aa)
  a 1,2-diacyl-sn-glycero-3-phospho-L-serine + H(+) = a 1,2-diacyl-sn-glycero-3-phosphoethanolamine + CO2
- PgsA, Phosphatidylglycerophosphate synthase (COG0558; EC 2.7.8.5): LIN98_RS02040 (WP_005548612.1, 202 aa), LIN98_RS05185 (WP_005541115.1, 185 aa)
  a CDP-1,2-diacyl-sn-glycerol + sn-glycerol 3-phosphate = a 1,2-diacyl-sn-glycero-3-phospho-(1'-sn-glycero-3'-phosphate) + CMP + H(+)
- PgpA, Phosphatidylglycerophosphatase A (COG1267; EC 3.1.3.27): LIN98_RS08070 (WP_005568188.1, 163 aa)
  a 1,2-diacyl-sn-glycero-3-phospho-(1'-sn-glycero-3'-phosphate) + H2O = a 1,2-diacyl-sn-glycero-3-phospho-(1'-sn-glycerol) + phosphate
Not found in this genome: PgpB (COG0671)
